Organism: Desulfoglaeba alkanexedens ALDC. Proteins placed by automatic annotation (unreviewed entries).

Sub-pathway: L-serine from 3-phospho-D-glycerate
Step 1 of 3: phosphoglycerate dehydrogenase (EC 1.1.1.95); 2-oxoglutarate reductase (EC 1.1.1.399). Genes: FDQ92_05405 (A0A4P8L3U1)
  (2R)-3-phosphoglycerate + NAD(+) = 3-phosphooxypyruvate + NADH + H(+) [RHEA:12641]
  (R)-2-hydroxyglutarate + NAD(+) = 2-oxoglutarate + NADH + H(+) [RHEA:49612]
Step 2 of 3: phosphoserine transaminase (EC 2.6.1.52). Genes: serC (FDQ92_01655, A0A4P8KZM9)
  O-phospho-L-serine + 2-oxoglutarate = 3-phosphooxypyruvate + L-glutamate [RHEA:14329]
  4-(phosphooxy)-L-threonine + 2-oxoglutarate = (R)-3-hydroxy-2-oxo-4-phosphooxybutanoate + L-glutamate [RHEA:16573]

Pathway: L-serine biosynthesis (amino-acid biosynthesis) in Desulfoglaeba alkanexedens ALDC.
